# Chemokine signaling pathway - Ochotona curzoniae (black-lipped pika)
KEGG pathway ocz04062
Organism: Ochotona curzoniae (black-lipped pika) (Eukaryotes > Animals > Mammals > Lagomorpha)
The steps and any description are KEGG's general ones. This genome's genes are matched to them by orthology.
Class: Organismal Systems > Immune system

## Interactions and regulation (reference wiring, genes placed by orthology)
- CXCL8 group (CXCL8, CXCL9, CXCL10, CXCL11, CXCL12, CXCL13, CXCL14, CX3CL1, CCL1, CCL5, CCL14, CCL15, CCL17, CCL19, CCL21, CCL22, CCL25, CCL27, CCL28, 121147307 [PPBP], 121169971 [CXCL16], 121147029 [PF4], 121161234 [XCL], 121169720 [CCL2], 121170258 [CCL4], 121169722 [CCL11], 121144750 [CCL27]) activates CXCR2 group (CXCR2, CXCR3, CXCR4, CXCR5, CXCR6, XCR1, CX3CR1, CCR8, CCR6, CCR9, CCR4, CCR7, CCR2, CCR3, 121160578 [CXCR1], 121165650 [CCR5], 121165647 [CCR1]) by binding.
- CXCR2 group activates JAK2/JAK3 and GNAI1 group (GNAI1, GNAI2, GNAI3, 121166495 [GNAI]).
- CXCR2 group is linked to GNAQ (relation type not given).
- JAK2/JAK3 activates STAT1 group (STAT1, STAT2, 121166575 [STAT3], 121170050 [STAT3], 121166571 [STAT5B], 121170330 [STAT5B]) by phosphorylation.
- GNAI1 group inhibits ADCY1 group (ADCY1, ADCY2, ADCY3, ADCY4, ADCY5, ADCY6, ADCY7, ADCY8, ADCY9, 121167840 [ADCY9]).
- GNAI1 group activates LYN group (LYN, HCK, FGR, SRC).
- GNAI1 group dissociates from GNB1 group (GNB1, GNB2, GNB3, GNB4, GNB5, GNG2, GNG3, GNG4, GNG5, GNG7, GNG8, GNG10, GNG11, GNG12, GNG14, GNG13, GNGT1, GNGT2, 121162958 [GNG5]).
- ADCY1 group activates PRKACB/PRKACA/121169193 [PKA] via 3',5'-Cyclic AMP.
- GNB1 group activates PREX1, PIK3CD group (PIK3CD, PIK3CA, PIK3CB, PIK3R1, PIK3R2, 121154758 [PIK3R1_2_3]) and PLCB2 group (PLCB2, PLCB3, PLCB1, PLCB4, PLCG1, PLCG2).
- PIK3CD group indirectly activates HRAS/KRAS/NRAS and PRKCZ.
- PIK3CD group activates AKT3/AKT1/AKT2 and PREX1 via Phosphatidylinositol-3,4,5-trisphosphate.
- PIK3CD group activates ITK.
- PRKCZ activates MAPK3/MAPK1.
- HRAS/KRAS/NRAS activates RAF1/BRAF.
- RAF1/BRAF activates MAP2K1 by phosphorylation.
- MAP2K1 activates MAPK3/MAPK1 by phosphorylation.
- PREX1 activates RAC1/RAC2/RAC3.
- RAC1/RAC2/RAC3 indirectly activates PAK1.
- AKT3/AKT1/AKT2 acts indirectly on CHUK/IKBKB/IKBKG (phosphorylation).
- AKT3/AKT1/AKT2 inhibits GSK3A/GSK3B and FOXO3 by phosphorylation.
- CHUK/IKBKB/IKBKG phosphorylates NFKBIA/NFKBIB.
- NFKBIA/NFKBIB dissociates from NFKB1/RELA.
- ITK activates VAV2/VAV1/VAV3.
- VAV2/VAV1/VAV3 activates RAC1/RAC2/RAC3 and RHOA/121150479 [RHOA].
- VAV2/VAV1/VAV3 indirectly activates CDC42.
- CDC42 activates PAK1, WAS/121166746 [WAS] and the complex of PARD3 + PRKCZ + TIAM1.
- RHOA/121150479 [RHOA] activates ROCK1/ROCK2.
- PLCB2 group activates D-myo-Inositol 1,4,5-trisphosphate.
- PLCB2 group activates PRKCB/PRKCD via Diacylglycerol.
- PRKCB/PRKCD indirectly activates NCF1 and PTK2B.
- PTK2B activates the complex of CRK/CRKL + BCAR1 + PXN.
- LYN group activates SHC1 group (SHC1, SHC2, SHC3, SHC4) and ITK.
- LYN group activates PIK3CD group, the complex of DOCK2 + ELMO1 and PTK2B by phosphorylation.
- LYN group is linked to PIK3CG/PIK3R6/PIK3R5 (relation type not given).
- SHC1 group binds GRB2.
- GRB2 binds SOS2/SOS1.
- SOS2/SOS1 indirectly activates HRAS/KRAS/NRAS.
- PIK3CG/PIK3R6/PIK3R5 is linked to Phosphatidylinositol-3,4,5-trisphosphate (relation type not given).
- PIK3CG/PIK3R6/PIK3R5 is linked to ITK, HRAS/KRAS/NRAS and PRKCZ (relation type not given).
- The complex of DOCK2 + ELMO1 activates RAC1/RAC2/RAC3.
- PTK2B binds PXN and CRK/CRKL.
- GNAQ is linked to PLCB2 group (relation type not given).
- GRK7 group (GRK7, GRK1, GRK2, GRK3, GRK4, GRK5, GRK6) phosphorylates CXCR2 group.
- TIAM1 activates RAC1/RAC2/RAC3.
- ARRB1/ARRB2 binds CXCR2 group.
- BCAR1 binds CRK/CRKL.
- Diacylglycerol indirectly activates RASGRP2.
- RASGRP2 activates RAP1A/RAP1B.
- RAP1A/RAP1B indirectly activates CDC42.
- Calcium cation indirectly activates RASGRP2.
- Calcium cation activates PRKCB/PRKCD.

## Genes
- GRK7 (121152720): rhodopsin kinase [K00909; EC 2.7.11.14]
- GRK1 (121163460): rhodopsin kinase [K00909; EC 2.7.11.14]
- GRK2 (121150028): (RefSeq) beta-adrenergic receptor kinase 1 isoform X1 [K00910; EC 2.7.11.15]
- GRK3 (121172089): (RefSeq) beta-adrenergic receptor kinase 2 [K00910; EC 2.7.11.15]
- PIK3CD (121161475): phosphatidylinositol 4,5-bisphosphate 3-kinase catalytic subunit delta isoform isoform X1 [K00922; EC 2.7.1.153]
- PIK3CA (121171187): phosphatidylinositol 4,5-bisphosphate 3-kinase catalytic subunit alpha isoform isoform X1 [K00922; EC 2.7.1.153]
- PIK3CB (121172364): phosphatidylinositol 4,5-bisphosphate 3-kinase catalytic subunit beta isoform [K00922; EC 2.7.1.153]
- PLCG1 (121157332): (RefSeq) 1-phosphatidylinositol 4,5-bisphosphate phosphodiesterase gamma-1 isoform X1 [K01116; EC 3.1.4.11]
- BAD (121150199): Bcl-2-antagonist of cell death [K02158]
- NFKB1 (121146973): nuclear factor NF-kappa-B p105 subunit [K02580]
- NFKBIB (121153868): NF-kappa-B inhibitor beta [K02581]
- 121154758: phosphatidylinositol 3-kinase regulatory subunit gamma isoform X1 [K02649]
- PIK3R1 (121155633): phosphatidylinositol 3-kinase regulatory subunit alpha isoform X1 [K02649]
- PIK3R2 (121163290): phosphatidylinositol 3-kinase regulatory subunit beta [K02649]
- HRAS (121150013): GTPase HRas isoform X1 [K02833]
- GSK3B (121171149): glycogen synthase kinase 3 beta [K03083; EC 2.7.11.26]
- SOS2 (121149186): son of sevenless homolog 2 isoform X1 [K03099]
- SOS1 (121164831): son of sevenless homolog 1 isoform X1 [K03099]
- 121160578: C-X-C chemokine receptor type 1-like [K04175]
- 121165647: C-C chemokine receptor type 1-like [K04176]
- CCR2 (121165649): (RefSeq) C-C chemokine receptor type 2 [K04177]
- CCR3 (121165648): (RefSeq) C-C chemokine receptor type 3 [K04178]
- CCR4 (121145355): (RefSeq) C-C chemokine receptor type 4 [K04179]
- 121165650: C-C chemokine receptor type 5-like isoform X1 [K04180]
- CCR6 (121146131): (RefSeq) C-C chemokine receptor type 6 [K04181]
- CCR7 (121169647): (RefSeq) C-C chemokine receptor type 7 [K04182]
- CCR8 (121165913): (RefSeq) C-C chemokine receptor type 8 [K04183]
- CCR9 (121165643): (RefSeq) C-C chemokine receptor type 9 [K04184]
- CXCR3 (121170792): (RefSeq) C-X-C chemokine receptor type 3 isoform X1 [K04188]
- CXCR4 (121150573): (RefSeq) C-X-C chemokine receptor type 4 [K04189]
- CXCR5 (121154168): (RefSeq) C-X-C chemokine receptor type 5 [K04190]
- CXCR6 (121165646): (RefSeq) C-X-C chemokine receptor type 6 [K04191]
- CX3CR1 (121165604): CX3C chemokine receptor 1 [K04192]
- XCR1 (121166056): XC chemokine receptor 1 [K04193]
- PARD3 (121164460): partitioning defective protein 3 [K04237]
- PRKACB (121161067): (RefSeq) cAMP-dependent protein kinase catalytic subunit beta isoform X1 [K04345; EC 2.7.11.11]
- PRKACA (121163359): (RefSeq) cAMP-dependent protein kinase catalytic subunit alpha isoform X1 [K04345; EC 2.7.11.11]
- 121169193: cAMP-dependent protein kinase catalytic subunit alpha-like [K04345; EC 2.7.11.11]
- GNG12 (121155213): (RefSeq) guanine nucleotide-binding protein G(I)/G(S)/G(O) subunit gamma-12 [K04347]
- GNG14 (121163048): (RefSeq) putative guanine nucleotide-binding protein G(I)/G(S)/G(O) subunit gamma-14 [K04347]
- RAP1A (121168506): Ras-related protein Rap-1A [K04353]
- GRB2 (121162574): growth factor receptor-bound protein 2 [K04364]
- BRAF (121170922): B-Raf proto-oncogene serine/threonine-protein kinase [K04365; EC 2.7.11.1]
- RAF1 (121166118): RAF proto-oncogene serine/threonine-protein kinase isoform X1 [K04366; EC 2.7.11.1]
- MAP2K1 (121149359): mitogen-activated protein kinase kinase 1 [K04368; EC 2.7.12.2]
- MAPK3 (121151568): (RefSeq) mitogen-activated protein kinase 3 [K04371; EC 2.7.11.24]
- MAPK1 (121171962): (RefSeq) mitogen-activated protein kinase 1 isoform X1 [K04371; EC 2.7.11.24]
- RAC1 (121162778): (RefSeq) ras-related C3 botulinum toxin substrate 1 isoform X1 [K04392]
- CDC42 (121156011): (RefSeq) cell division control protein 42 homolog isoform X1 [K04393]
- PAK1 (121145522): (RefSeq) serine/threonine-protein kinase PAK 1 [K04409; EC 2.7.11.1]
- CRK (121170504): C-crk adapter molecule crk [K04438]
- CRKL (121171777): C-crk adapter molecule crk [K04438]
- ARRB1 (121145442): (RefSeq) beta-arrestin-1 isoform X1 [K04439]
- ARRB2 (121169816): (RefSeq) beta-arrestin-2 isoform X1 [K04439]
- JAK2 (121162070): tyrosine-protein kinase JAK2 [K04447; EC 2.7.10.2]
- AKT3 (121148020): RAC-gamma serine/threonine-protein kinase [K04456; EC 2.7.11.1]
- AKT1 (121152823): RAC-alpha serine/threonine-protein kinase isoform X1 [K04456; EC 2.7.11.1]
- AKT2 (121153647): RAC-beta serine/threonine-protein kinase isoform X1 [K04456; EC 2.7.11.1]
- CHUK (121164243): inhibitor of nuclear factor kappa-B kinase subunit alpha [K04467; EC 2.7.11.10]
- 121150479: transforming protein RhoA-like isoform X1 [K04513]
- RHOA (121165704): (RefSeq) transforming protein RhoA isoform X1 [K04513]
- ROCK1 (121152130): Rho-associated protein kinase 1 [K04514; EC 2.7.11.39]
- GNB1 (121161430): (RefSeq) guanine nucleotide-binding protein G(I)/G(S)/G(T) subunit beta-1 isoform X1 [K04536]
- GNB2 (121151479): (RefSeq) guanine nucleotide-binding protein G(I)/G(S)/G(T) subunit beta-2 isoform X1 [K04537]
- GNB4 (121171127): (RefSeq) guanine nucleotide-binding protein subunit beta-4 [K04538]
- GNB5 (121148589): (RefSeq) guanine nucleotide-binding protein subunit beta-5 [K04539]
- GNG3 (121157620): guanine nucleotide-binding protein G(I)/G(S)/G(O) subunit gamma-3 [K04540]
- GNG4 (121148008): guanine nucleotide-binding protein G(I)/G(S)/G(O) subunit gamma-4 [K04541]
- GNG5 (121161073): (RefSeq) guanine nucleotide-binding protein G(I)/G(S)/G(O) subunit gamma-5 [K04542]
- 121162958: guanine nucleotide-binding protein G(I)/G(S)/G(O) subunit gamma-5-like [K04542]
- GNG7 (121163065): (RefSeq) guanine nucleotide-binding protein G(I)/G(S)/G(O) subunit gamma-7 [K04543]
- GNG8 (121155087): guanine nucleotide-binding protein G(I)/G(S)/G(O) subunit gamma-8 [K04544]
- GNG10 (121144627): guanine nucleotide-binding protein G(I)/G(S)/G(O) subunit gamma-10 [K04545]
- GNG11 (121145733): guanine nucleotide-binding protein G(I)/G(S)/G(O) subunit gamma-11 [K04546]
- GNG13 (121151798): guanine nucleotide-binding protein G(I)/G(S)/G(O) subunit gamma-13 [K04547]
- GNGT1 (121145732): guanine nucleotide-binding protein G(T) subunit gamma-T1 [K04548]
- GNGT2 (121170312): guanine nucleotide-binding protein G(I)/G(S)/G(O) subunit gamma-T2 [K04549]
- GNAI1 (121150320): (RefSeq) guanine nucleotide-binding protein G(i) subunit alpha-1 [K04630]
- GNAI2 (121165719): (RefSeq) guanine nucleotide-binding protein G(i) subunit alpha-2 isoform X1 [K04630]
- 121166495: guanine nucleotide-binding protein G(i) subunit alpha-3-like [K04630]
- GNAI3 (121168818): (RefSeq) guanine nucleotide-binding protein G(i) subunit alpha-3 [K04630]
- GNAQ (121162037): (RefSeq) guanine nucleotide-binding protein G(q) subunit alpha isoform X1 [K04634]
- 121166575: signal transducer and activator of transcription 3 [K04692]
- 121170050: signal transducer and activator of transcription 3 [K04692]
- NFKBIA (121148989): (RefSeq) NF-kappa-B inhibitor alpha [K04734]
- RELA (121150118): transcription factor p65 [K04735]
- CXCR2 (121160577): (RefSeq) C-X-C chemokine receptor type 2 [K05050]
- 121147029: platelet factor 4 [K05407]
- CXCL9 (121147317): C-X-C motif chemokine 9 [K05416]
- 121161234: C motif chemokine [K05507]
- CX3CL1 (121157804): C-X3-C motif chemokine 1 [K05508]
- CCL15 (121170431): C-C motif chemokine 15/23 [K05511]
- CCL19 (121144952): C-C motif chemokine 19 [K05512]
- CCL28 (121154389): C-C motif chemokine 28 [K05513]
- CCL1 (121170025): C-C motif chemokine 1 [K05514]
- SRC (121157350): (RefSeq) proto-oncogene tyrosine-protein kinase Src isoform X1 [K05704; EC 2.7.10.2]
- BCAR1 (121157908): breast cancer anti-estrogen resistance 1 [K05726]
- VAV2 (121144814): guanine nucleotide exchange factor VAV [K05730]
- VAV1 (121163283): guanine nucleotide exchange factor VAV [K05730]
- VAV3 (121168504): guanine nucleotide exchange factor VAV [K05730]
- TIAM1 (121156782): T-lymphoma invasion and metastasis-inducing protein 1 [K05731]
- 121166746: wiskott-Aldrich syndrome protein [K05747]
- WAS (121168766): (RefSeq) wiskott-Aldrich syndrome protein [K05747]
- PXN (121172112): paxillin [K05760]
- LYN (121151267): (RefSeq) tyrosine-protein kinase Lyn isoform X1 [K05854; EC 2.7.10.2]
- PLCB2 (121148559): (RefSeq) 1-phosphatidylinositol 4,5-bisphosphate phosphodiesterase beta-2 isoform X1 [K05858; EC 3.1.4.11]
- PLCB3 (121150217): (RefSeq) 1-phosphatidylinositol 4,5-bisphosphate phosphodiesterase beta-3 isoform X1 [K05858; EC 3.1.4.11]
- PLCB1 (121157016): (RefSeq) 1-phosphatidylinositol 4,5-bisphosphate phosphodiesterase beta-1 isoform X1 [K05858; EC 3.1.4.11]
- PLCB4 (121157174): (RefSeq) 1-phosphatidylinositol 4,5-bisphosphate phosphodiesterase beta-4 isoform X1 [K05858; EC 3.1.4.11]
- PLCG2 (121157882): (RefSeq) 1-phosphatidylinositol 4,5-bisphosphate phosphodiesterase gamma-2 isoform X1 [K05859; EC 3.1.4.11]
- PTK2B (121146847): focal adhesion kinase 2 [K05871; EC 2.7.10.2]
- PRKCD (121165778): novel protein kinase C delta type [K06068; EC 2.7.11.13]
- SHC1 (121168405): SHC-transforming protein 1 [K06279]
- IKBKB (121165528): inhibitor of nuclear factor kappa-B kinase subunit beta [K07209; EC 2.7.11.10]
- IKBKG (121152523): inhibitor of nuclear factor kappa-B kinase subunit gamma [K07210]
- ITK (121162761): IL2-inducible T-cell kinase [K07363; EC 2.7.10.2]
- GNB3 (121155582): (RefSeq) guanine nucleotide-binding protein G(I)/G(S)/G(T) subunit beta-3 isoform X1 [K07825]
- GNG2 (121149343): (RefSeq) guanine nucleotide-binding protein G(I)/G(S)/G(O) subunit gamma-2 [K07826]
- KRAS (121161136): (RefSeq) GTPase KRas isoform X1 [K07827]
- NRAS (121168598): (RefSeq) GTPase NRas [K07828]
- RAP1B (121157703): (RefSeq) ras-related protein Rap-1b [K07836]
- RAC2 (121160070): Ras-related C3 botulinum toxin substrate 2 [K07860]
- RAC3 (121162607): Ras-related C3 botulinum toxin substrate 3 [K07861]
- NCF1 (121151432): (RefSeq) neutrophil cytosol factor 1 isoform X1 [K08011]
- ADCY1 (121145781): adenylate cyclase 1 [K08041; EC 4.6.1.1]
- ADCY2 (121154425): adenylate cyclase 2 [K08042; EC 4.6.1.1]
- ADCY3 (121164722): adenylate cyclase 3 [K08043; EC 4.6.1.1]
- ADCY4 (121148746): adenylate cyclase 4 [K08044; EC 4.6.1.1]
- ADCY5 (121171163): adenylate cyclase 5 [K08045; EC 4.6.1.1]
- ADCY6 (121155232): adenylate cyclase 6 [K08046; EC 4.6.1.1]
- ADCY7 (121158099): adenylate cyclase 7 [K08047; EC 4.6.1.1]
- ADCY8 (121155949): adenylate cyclase 8 [K08048; EC 4.6.1.1]
- ADCY9 (121151714): adenylate cyclase 9 [K08049; EC 4.6.1.1]
- 121167840: adenylate cyclase 9 [K08049; EC 4.6.1.1]
- GRK4 (121146601): G protein-coupled receptor kinase [K08291; EC 2.7.11.16]
- GRK5 (121164104): G protein-coupled receptor kinase [K08291; EC 2.7.11.16]
- GRK6 (121171396): G protein-coupled receptor kinase [K08291; EC 2.7.11.16]
- GSK3A (121153612): glycogen synthase kinase 3 alpha [K08822; EC 2.7.11.26]
- FGR (121156082): (RefSeq) tyrosine-protein kinase Fgr [K08891; EC 2.7.10.2]
- HCK (121157419): (RefSeq) tyrosine-protein kinase HCK [K08893; EC 2.7.10.2]
- FOXO3 (121158803): forkhead box protein O3 [K09408]
- 121147307: platelet basic protein [K10029]
- CXCL8 (121147030): interleukin 8 [K10030]
- CXCL12 (121149781): C-X-C motif chemokine 12 [K10031]
- CXCL13 (121147549): C-X-C motif chemokine 13 [K10032]
- CXCL14 (121153880): C-X-C motif chemokine 14 [K10033]
- 121169971: C-X-C motif chemokine 16-like [K10035]
- JAK3 (121163267): tyrosine-protein kinase JAK3 [K11218; EC 2.7.10.2]
- STAT1 (121150735): signal transducer and activator of transcription 1-alpha/beta isoform X1 [K11220]
- STAT2 (121158697): signal transducer and activator of transcription 2 isoform X1 [K11221]
- 121166571: signal transducer and activator of transcription 5B [K11224]
- 121170330: signal transducer and activator of transcription 5B [K11224]
- RASGRP2 (121150319): RAS guanyl-releasing protein 2 [K12361]
- PREX1 (121157278): phosphatidylinositol-3,4,5-trisphosphate-dependent Rac exchanger 1 protein [K12365]
- ELMO1 (121145652): engulfment and cell motility protein 1 [K12366]
- DOCK2 (121158033): (RefSeq) dedicator of cytokinesis protein 2 [K12367]
- CCL5 (121170432): C-C motif chemokine 5 [K12499]
- CXCL10 (121147092): C-X-C motif chemokine 10 [K12671]
- CXCL11 (121147457): C-X-C motif chemokine 11 [K12672]
- 121170258: C-C motif chemokine 4 [K12964]
- CCL25 (121163039): C-C motif chemokine 25 [K13072]
- 121169720: C-C motif chemokine 2 [K14624]
- CCL21 (121144922): C-C motif chemokine 21 [K16062]
- 121169722: C-C motif chemokine 11 [K16597]
- CCL27 (121144749): C-C motif chemokine 27 [K16598]
- 121144750: C-C motif chemokine 27 [K16598]
- ROCK2 (121164685): Rho-associated protein kinase 2 [K17388; EC 2.7.11.39]
- SHC2 (121163051): SHC-transforming protein 2 [K17447]
- SHC3 (121144985): SHC-transforming protein 3 [K17448]
- SHC4 (121148955): SHC-transforming protein 4 [K17449]
- PRKCZ (121161425): atypical protein kinase C zeta type [K18952; EC 2.7.11.13]
- PRKCB (121151603): classical protein kinase C beta type [K19662; EC 2.7.11.13]
- CCL17 (121157803): C-C motif chemokine 17 [K21083]
- CCL14 (121170430): C-C motif chemokine 14 [K21092]
- CCL22 (121157743): C-C motif chemokine 22 [K21095]
- PIK3CG (121171006): (RefSeq) phosphatidylinositol 4,5-bisphosphate 3-kinase catalytic subunit gamma isoform isoform X1 [K21289; EC 2.7.1.153]
- PIK3R6 (121169693): (RefSeq) phosphoinositide 3-kinase regulatory subunit 6 isoform X1 [K21290]
- PIK3R5 (121170348): (RefSeq) phosphoinositide 3-kinase regulatory subunit 5 isoform X1 [K21290]
